Organism: Grifola frondosa. Proteins placed by automatic annotation (unreviewed entries).

Member. Genes: tef3 (A0H81_04897, A0A1C7MHZ0)
  ATP + H2O = ADP + phosphate + H(+) [RHEA:13065]

Pathway: polypeptide chain elongation (protein biosynthesis) in Grifola frondosa.
